One subsystem of EMBL GEMs Rhizobium etli CFN 42, a genome-scale metabolic model of Rhizobium etli CFN 42: 11 reactions and 13 genes.
The model file names no subsystems; reactions are grouped by the subsystem or pathway that their identifiers have in BiGG, VMH, KEGG or MetaCyc, so a group may be only a fragment of its pathway.

reaction | equation | compartment | EC | gene rule | PMID
Oxoglutarate dehydrogenase (dihydrolipoamide S-succinyltransferase) | Coenzyme A + S Succinyldihydrolipoamide => Succinyl-CoA + Dihydrolipoamide | cytosol | 2.3.1.61 | WP_011427082.1 | -
Succinyl-CoA synthetase (ADP-forming) | ATP + Coenzyme A + Succinate <=> ADP + Phosphate + Succinyl-CoA | cytosol | 6.2.1.5 | WP_011427084.1 and WP_011427085.1 | -
Fumarase | Fumarate + H2O <=> L-Malate | cytosol | 4.2.1.2 | WP_011425642.1 or WP_020921459.1 | -
Malate dehydrogenase | L-Malate + Nicotinamide adenine dinucleotide <=> H+ + Nicotinamide adenine dinucleotide - reduced + Oxaloacetate | cytosol | 1.1.1.37 | WP_004679265.1 or WP_011428672.1 | -
Citrate synthase | Acetyl-CoA + H2O + Oxaloacetate => Citrate + Coenzyme A + H+ | cytosol | 2.3.3.3 | WP_008526864.1 or WP_042118499.1 | -
Aconitase | Citrate <=> Isocitrate | cytosol | 4.2.1.3 | WP_011427135.1 | -
Aconitase (half-reaction B, Isocitrate hydro-lyase) | Cis-Aconitate + H2O <=> Isocitrate | cytosol | 4.2.1.3 | WP_011427135.1 | -
Isocitrate dehydrogenase (NADP) | Isocitrate + Nicotinamide adenine dinucleotide phosphate <=> 2-Oxoglutarate + CO2 + Nicotinamide adenine dinucleotide phosphate - reduced | cytosol | 1.1.1.42 | WP_020921416.1 | -
Aconitase (half-reaction A, Citrate hydro-lyase) | Citrate <=> Cis-Aconitate + H2O | cytosol | 4.2.1.3 | WP_011427135.1 | -
Citrate lyase | Citrate => Acetate + Oxaloacetate | cytosol | 4.1.3.6 | WP_011427687.1 | -
Succinate dehydrogenase | Flavin adenine dinucleotide reduced + Fumarate => Flavin adenine dinucleotide oxidized + Succinate | cytosol | 1.3.5.1 | WP_011425023.1 | -

Genes: WP_011427135.1, WP_011427082.1, WP_011427687.1, WP_008526864.1, WP_042118499.1, WP_011425642.1, WP_020921459.1, WP_020921416.1, WP_004679265.1, WP_011428672.1, WP_011425023.1, WP_011427084.1, WP_011427085.1

Subsystem: Citric Acid Cycle